AMP biosynthesis via salvage pathway in Corynebacterium poyangense

Class: Purine metabolism. Proteins placed by automatic annotation (unreviewed entries).

Sub-pathway: AMP from ADP
Step 1 of 1: adenylate kinase (EC 2.7.4.3). Genes: adk (GP475_02465, A0A7H0SM52)
  AMP + ATP = 2 ADP [RHEA:12973]

Sub-pathway: AMP from adenine
Step 1 of 1: adenine phosphoribosyltransferase (EC 2.4.2.7). Genes: apt (GP475_06485, A0A7H0SP49)
  AMP + diphosphate = 5-phospho-alpha-D-ribose 1-diphosphate + adenine [RHEA:16609]
